A KEGG organism pathway
Organism: Ipomoea triloba (trilobed morning glory) (Eukaryotes > Plants > Eudicots > Morning-glory family)
The steps and any description are KEGG's general ones. This genome's genes are matched to them by orthology.

Interactions and regulation (reference wiring, genes placed by orthology)
Key: -> activation, -| inhibition, => induced expression, =| repressed expression, --- binding, -+- dissociation, ..> indirect effect, -/- lost interaction, ... state change.
115997464 [RAB5A] group (115997464 [RAB5A], 116013798 [RAB5A], 116020038 [RAB5A], 116031357 [RAB5A], 116033472 [RAB5A]) --- 116024675 [PIK3C3]
115997323 [RAB7A] group (115997323 [RAB7A], 115999761 [RAB7A], 116003917 [RAB7A], 116019928 [RAB7A], 116020626 [RAB7A], 116022865 [RAB7A], 116023255 [RAB7A], 116030226 [RAB7A]) --- the complex of 116004458 [TUBA] group (116004458 [TUBA], 116013669 [TUBA], 116021992 [TUBA], 116026073 [TUBA], 116027421 [TUBA]) + 115999769 [TUBB] group (115999769 [TUBB], 116004661 [TUBB], 116015116 [TUBB], 116021953 [TUBB], 116027489 [TUBB], 116028467 [TUBB], 116030490 [TUBB], 116031001 [TUBB], 116032894 [TUBB], 116033531 [TUBB])
116004458 [TUBA] group --- 115999769 [TUBB] group

Genes
115995684: 25.3 kDa vesicle transport protein [K08517]
115996378: 1-phosphatidylinositol-3-phosphate 5-kinase FAB1B-like [K00921; EC 2.7.1.150]
115996809: V-type proton ATPase subunit c''1 [K03661]
115997121: protein transport protein Sec61 subunit beta-like [K09481]
115997213: V-type proton ATPase catalytic subunit A [K02145; EC 7.1.2.2]
115997323: ras-related protein Rab7-like [K07897; EC 3.6.5.2]
115997464: ras-related protein RABF1 [K07887, K07889]
115998053: V-type proton ATPase subunit E-like [K02150]
115999246: rac-like GTP-binding protein ARAC1 [K04392]
115999735: V-type proton ATPase subunit E-like [K02150]
115999761: ras-related protein Rab7-like isoform X1 [K07897; EC 3.6.5.2]
115999769: tubulin beta-1 chain [K07375]
116001542: putative 1-phosphatidylinositol-3-phosphate 5-kinase FAB1D [K00921; EC 2.7.1.150]
116002191: V-type proton ATPase subunit C-like [K02148]
116002937: preprotein translocase subunit SCY1, chloroplastic isoform X1 [K10956]
116003825: V-type proton ATPase subunit F [K02151]
116003917: ras-related protein Rab7-like [K07897; EC 3.6.5.2]
116004458: tubulin alpha-3 chain [K07374]
116004641: putative 1-phosphatidylinositol-3-phosphate 5-kinase FAB1C [K00921; EC 2.7.1.150]
116004661: tubulin beta-2 chain-like [K07375]
116005098: V-type proton ATPase subunit D [K02149]
116005542: V-type proton ATPase subunit E-like [K02150]
116007664: calreticulin-like [K08057]
116009659: 1-phosphatidylinositol-3-phosphate 5-kinase FAB1B-like [K00921; EC 2.7.1.150]
116009816: rac-like GTP-binding protein ARAC8 [K04392]
116010025: calnexin homolog [K08054]
116010214: 1-phosphatidylinositol-3-phosphate 5-kinase FAB1B-like [K00921; EC 2.7.1.150]
116010299: 25.3 kDa vesicle transport protein-like [K08517]
116010325: V-type proton ATPase catalytic subunit A-like [K02145; EC 7.1.2.2]
116010673: V-type proton ATPase subunit G 1 [K02152]
116013529: rac-like GTP-binding protein ARAC1 [K04392]
116013669: tubulin alpha-1 chain-like [K07374]
116013676: rac-like GTP-binding protein ARAC7 [K04392]
116013798: LOW QUALITY PROTEIN: ras-related protein RHN1-like [K07887, K07889]
116014232: V-type proton ATPase subunit d2 [K02146]
116014761: calreticulin-3-like [K08057]
116015006: V-type proton ATPase subunit G1-like [K02152]
116015116: tubulin beta-2 chain [K07375]
116015168: protein transport protein Sec61 subunit beta-like [K09481]
116015210: rac-like GTP-binding protein RAC13 [K04392]
116016486: V-type proton ATPase subunit a1-like [K02154]
116016787: V-type proton ATPase subunit C-like [K02148]
116017683: putative 1-phosphatidylinositol-3-phosphate 5-kinase FAB1C [K00921; EC 2.7.1.150]
116018887: V-type proton ATPase subunit G1-like [K02152]
116019309: syntaxin-81-like [K08492]
116019556: syntaxin-81-like isoform X1 [K08492]
116019928: ras-related protein Rab7 [K07897; EC 3.6.5.2]
116020038: ras-related protein RHN1-like [K07887, K07889]
116020431: V-type proton ATPase 16 kDa proteolipid subunit-like [K02155]
116020626: ras-related protein Rab7 [K07897; EC 3.6.5.2]
116020642: V-type proton ATPase subunit d2-like [K02146]
116020834: 25.3 kDa vesicle transport protein [K08517]
116021262: rac-like GTP-binding protein RHO1 [K04392]
116021953: tubulin beta chain-like [K07375]
116021992: tubulin alpha-4 chain [K07374]
116022036: V-type proton ATPase subunit a2-like [K02154]
116022550: V-type proton ATPase catalytic subunit A-like [K02145; EC 7.1.2.2]
116022865: ras-related protein Rab7-like [K07897; EC 3.6.5.2]
116023048: V-type proton ATPase subunit G 2-like [K02152]
116023065: V-type proton ATPase 16 kDa proteolipid subunit-like [K02155]
116023194: V-type proton ATPase subunit H [K02144]
116023255: ras-related protein Rab7 [K07897; EC 3.6.5.2]
116024675: phosphatidylinositol 3-kinase, root isoform [K00914; EC 2.7.1.137]
116024954: V-type proton ATPase subunit F-like [K02151]
116025077: protein transport protein Sec61 subunit beta [K09481]
116025576: V-type proton ATPase subunit a1-like [K02154]
116025911: protein transport protein Sec61 subunit alpha-like [K10956]
116026073: tubulin alpha-3 chain-like [K07374]
116026541: V-type proton ATPase subunit E-like [K02150]
116027421: tubulin alpha-3 chain [K07374]
116027489: tubulin beta chain-like [K07375]
116028047: V-type proton ATPase 16 kDa proteolipid subunit [K02155]
116028467: tubulin beta-1 chain [K07375]
116028748: V-type proton ATPase subunit B 1 [K02147]
116029960: V-type proton ATPase subunit B 2 [K02147]
116029971: rac-like GTP-binding protein ARAC3 [K04392]
116030226: ras-related protein Rab7 [K07897; EC 3.6.5.2]
116030490: tubulin beta-5 chain [K07375]
116030561: rac-like GTP-binding protein 5 [K04392]
116030670: V-type proton ATPase subunit D-like [K02149]
116030938: V-type proton ATPase 16 kDa proteolipid subunit-like [K02155]
116031001: tubulin beta-9 chain [K07375]
116031241: rac-like GTP-binding protein RAC2 [K04392]
116031348: V-type proton ATPase 16 kDa proteolipid subunit-like [K02155]
116031357: Ras-related protein Rab-5A [K07887]
116032274: V-type proton ATPase subunit a3-like [K02154]
116032317: calreticulin-3-like [K08057]
116032496: protein transport protein Sec61 subunit alpha-like [K10956]
116032525: calreticulin [K08057]
116032559: calnexin homolog 1-like [K08054]
116032715: protein transport protein Sec61 subunit alpha-like [K10956]
116032894: tubulin beta-5 chain-like [K07375]
116033169: protein transport protein Sec61 subunit alpha-like [K10956]
116033472: Ras-related protein Rab-5A [K07887]
116033531: tubulin beta chain [K07375]

Compounds on the reference map, across all species
1-Phosphatidyl-1D-myo-inositol 3-phosphate

Name of this pathway: Phagosome - Ipomoea triloba (trilobed morning glory)
KEGG pathway itr04145
Class: Cellular Processes > Transport and catabolism

Phagocytosis is the process of taking in relatively large particles by a cell, and is a central mechanism in the tissue remodeling, inflammation, and defense against infectious agents. A phagosome is formed when the specific receptors on the phagocyte surface recognize ligands on the particle surface. After formation, nascent phagosomes progressively acquire digestive characteristics. This maturation of phagosomes involves regulated interaction with the other membrane organelles, including recycling endosomes, late endosomes and lysosomes. The fusion of phagosomes and lysosomes releases toxic products that kill most bacteria and degrade them into fragments. However, some bacteria have strategies to escape the bactericidal mechanisms associated with phagocytosis and survive within host phagocytes.

Related pathways
Lysosome; Endocytosis; Toll-like receptor signaling pathway
